Lipid A biosynthesis in Methanococcoides burtonii DSM 6242

Genome GCF_000013725.1 (Euryarchaeota); 1 of 9 orthologous groups present.

- LpxD, UDP-3-O-[3-hydroxymyristoyl] glucosamine N-acyltransferase (COG1044; EC 2.3.1.191): MBUR_RS00610 (WP_232221920.1, 224 aa)
Not found in this genome: LpxA (COG1043), LpxC (COG0774), LpxB (COG0763), LpxK (COG1663), KdsA (COG2877), KdsB (COG1212), KdtA (COG1519), LpxP (COG1560)
